One subsystem of EMBL GEMs Photobacterium jeanii R 40508, a genome-scale metabolic model of Photobacterium jeanii R 40508: 186 reactions and 119 genes (part 1 of 2).
The model file names no subsystems; reactions are grouped by the subsystem or pathway that their identifiers have in BiGG, VMH, KEGG or MetaCyc, so a group may be only a fragment of its pathway.

reaction | equation | compartment | EC | gene rule | PMID
1,2 diacylglycerol transport via flipping (periplasm to cytoplasm, n-C16:1) | 1,2-Diacyl-sn-glycerol (dihexadec-9-enoyl, n-C16:1) [periplasm] => 1,2-Diacyl-sn-glycerol (dihexadec-9-enoyl, n-C16:1) [cytosol] | several | - | - | -
1,2 diacylglycerol transport via flipping (periplasm to cytoplasm, n-C18:1) | 1,2-Diacyl-sn-glycerol (dioctadec-11-enoyl, n-C18:1) [periplasm] => 1,2-Diacyl-sn-glycerol (dioctadec-11-enoyl, n-C18:1) [cytosol] | several | - | - | -
(S)-Propane-1,2-diol facilitated transport (periplasm) | (S)-Propane-1,2-diol [periplasm] <=> (S)-Propane-1,2-diol [cytosol] | several | - | - | -
1,4-alpha-D-glucan transport via ABC system (periplasm) | ATP [cytosol] + H2O [cytosol] + 1,4-alpha-D-glucan [periplasm] => 1,4-alpha-D-glucan [cytosol] + ADP [cytosol] + H+ [cytosol] + Phosphate [cytosol] | several | - | WP_068335320.1 and WP_068335321.1 and WP_068335322.1 and WP_068335325.1 | -
2,3-diaminopropionate transport in via proton symport | 2,3-diaminopropionate [periplasm] + H+ [periplasm] => 2,3-diaminopropionate [cytosol] + H+ [cytosol] | several | - | - | -
2-Acyl-sn-glycero-3-phosphoethanolamine (n-C12:0) transporter via facilitated diffusion (periplasm) | 2-Acyl-sn-glycero-3-phosphoethanolamine (n-C12:0) [periplasm] => 2-Acyl-sn-glycero-3-phosphoethanolamine (n-C12:0) [cytosol] | several | - | - | -
2-Acyl-sn-glycero-3-phosphoethanolamine (n-C14:0) transporter via facilitated diffusion (periplasm) | 2-Acyl-sn-glycero-3-phosphoethanolamine (n-C14:0) [periplasm] => 2-Acyl-sn-glycero-3-phosphoethanolamine (n-C14:0) [cytosol] | several | - | - | -
2-Acyl-sn-glycero-3-phosphoethanolamine (n-C14:1) transporter via facilitated diffusion (periplasm) | 2-Acyl-sn-glycero-3-phosphoethanolamine (n-C14:1) [periplasm] => 2-Acyl-sn-glycero-3-phosphoethanolamine (n-C14:1) [cytosol] | several | - | - | -
2-Acyl-sn-glycero-3-phosphoethanolamine (n-C16:1) transporter via facilitated diffusion (periplasm) | 2-Acyl-sn-glycero-3-phosphoethanolamine (n-C16:1) [periplasm] => 2-Acyl-sn-glycero-3-phosphoethanolamine (n-C16:1) [cytosol] | several | - | - | -
2-Acyl-sn-glycero-3-phosphoglycerol (n-C16:1) transporter via facilitated diffusion (periplasm) | 2-Acyl-sn-glycero-3-phosphoglycerol (n-C16:1) [periplasm] => 2-Acyl-sn-glycero-3-phosphoglycerol (n-C16:1) [cytosol] | several | - | - | -
2-Acyl-sn-glycero-3-phosphoglycerol (n-C18:1) transporter via facilitated diffusion (periplasm) | 2-Acyl-sn-glycero-3-phosphoglycerol (n-C18:1) [periplasm] => 2-Acyl-sn-glycero-3-phosphoglycerol (n-C18:1) [cytosol] | several | - | - | -
D Glycerate 2 phosphate phosphate antiporter periplasm | Phosphate [cytosol] + D-Glycerate 2-phosphate [periplasm] => D-Glycerate 2-phosphate [cytosol] + Phosphate [periplasm] | several | - | WP_068335795.1 | -
H+/Isovalerate symport (periplasm) | H+ [periplasm] + 3-Methylbutanoic acid [periplasm] => H+ [cytosol] + 3-Methylbutanoic acid [cytosol] | several | - | WP_068330730.1 | -
Na+/Isovalerate symport (periplasm) | Sodium [periplasm] + 3-Methylbutanoic acid [periplasm] => Sodium [cytosol] + 3-Methylbutanoic acid [cytosol] | several | - | WP_068330730.1 | -
3 Phospho D glycerate phosphate antiporter periplasm | Phosphate [cytosol] + 3-Phospho-D-glycerate [periplasm] => 3-Phospho-D-glycerate [cytosol] + Phosphate [periplasm] | several | - | WP_068335795.1 | -
4 hydroxyphenylacetate transport in via proton symport periplasm | H+ [periplasm] + 4-Hydroxyphenylacetate [periplasm] => H+ [cytosol] + 4-Hydroxyphenylacetate [cytosol] | several | - | WP_068328369.1 | -
4-hydroxy-L-threonine transport | H+ [periplasm] + 4-Hydroxy-L-threonine [periplasm] <=> 4-Hydroxy-L-threonine [cytosol] + H+ [cytosol] | several | - | - | -
Acetaldehyde reversible transport (periplasm) | Acetaldehyde [periplasm] <=> Acetaldehyde [cytosol] | several | - | none (spontaneous) | -
N-Acetyl-D-glucosamine transport via PEP:Pyr PTS  (periplasm) | Phosphoenolpyruvate [cytosol] + N-Acetyl-D-glucosamine [periplasm] => N-Acetyl-D-glucosamine 6-phosphate [cytosol] + Pyruvate [cytosol] | several | - | (WP_068329321.1 and WP_068331574.1) or (WP_068327072.1 and WP_068331570.1 and WP_068331574.1) or (WP_068328821.1 and WP_068331569.1 and WP_068331574.1) or (WP_068328821.1 and WP_068331569.1 and WP_068331570.1 and WP_068331574.1) | -
Pyruvate reversible transport via proton symport (periplasm) | H+ [periplasm] + Pyruvate [periplasm] <=> H+ [cytosol] + Pyruvate [cytosol] | several | - | WP_068330730.1 | -
O-Acetyl-L-serine export via facilitated transport | O-Acetyl-L-serine [cytosol] => O-Acetyl-L-serine [periplasm] | several | - | WP_068332537.1 or WP_068334600.1 | -
Acetate reversible transport via proton symport (periplasm) | Acetate [periplasm] + H+ [periplasm] <=> Acetate [cytosol] + H+ [cytosol] | several | - | WP_068330730.1 | -
Na+/Acetate symport (periplasm) | Acetate [periplasm] + Sodium [periplasm] <=> Acetate [cytosol] + Sodium [cytosol] | several | - | WP_068330730.1 | -
Adenine transport via proton symport (reversible) (periplasm) | Adenine [periplasm] + H+ [periplasm] <=> Adenine [cytosol] + H+ [cytosol] | several | - | WP_068330488.1 or WP_068331522.1 | -
Adenosine transport in via proton symport (periplasm) | Adenosine [periplasm] + H+ [periplasm] <=> Adenosine [cytosol] + H+ [cytosol] | several | - | - | -
D-alanyl-D-alanine (DalaDala) transport via ABC system (periplasm) | ATP [cytosol] + H2O [cytosol] + D-Alanyl-D-alanine [periplasm] => ADP [cytosol] + D-Alanyl-D-alanine [cytosol] + H+ [cytosol] + Phosphate [cytosol] | several | - | WP_068328666.1 and WP_068328669.1 and WP_068328672.1 and WP_068331338.1 and WP_068336177.1 | -
L-alanine transport in via sodium symport (periplasm) | L-Alanine [periplasm] + Sodium [periplasm] => L-Alanine [cytosol] + Sodium [cytosol] | several | - | WP_068330977.1 | -
Arbutin transport via PEP:Pyr PTS (periplasm) | Phosphoenolpyruvate [cytosol] + Arbutin [periplasm] => Arbutin 6-phosphate [cytosol] + Pyruvate [cytosol] | several | - | - | -
Arsenite transporter via sodium antiport (periplasm) | Arsenite [cytosol] + Sodium [periplasm] => Sodium [cytosol] + Arsenite [periplasm] | several | - | WP_068333850.1 | -
L-aspartate transport via ABC system (periplasm) | ATP [cytosol] + H2O [cytosol] + L-Aspartate [periplasm] => ADP [cytosol] + L-Aspartate [cytosol] + H+ [cytosol] + Phosphate [cytosol] | several | 3.6.3.21 | WP_068326742.1 and WP_068326745.1 and WP_068326748.1 and WP_068326751.1 | -
L-asparate transport via proton symport (3 H) (periplasm) | L-Aspartate [periplasm] + 3 H+ [periplasm] => L-Aspartate [cytosol] + 3 H+ [cytosol] | several | - | WP_068328429.1 or WP_068328877.1 or WP_068330735.1 or WP_068334802.1 | -
L-aspartate transport in via proton symport (periplasm) | L-Aspartate [periplasm] + H+ [periplasm] => L-Aspartate [cytosol] + H+ [cytosol] | several | - | WP_068328897.1 or WP_084406519.1 | -
Butyrate transport via proton symport, reversible (periplasm) | Butyrate (n-C4:0) [periplasm] + H+ [periplasm] <=> Butyrate (n-C4:0) [cytosol] + H+ [cytosol] | several | - | WP_068330730.1 | -
Butyrate transport via sodium symport (periplasm) | Butyrate (n-C4:0) [periplasm] + Sodium [periplasm] => Butyrate (n-C4:0) [cytosol] + Sodium [cytosol] | several | - | WP_068330730.1 | -
Catechol transport via diffusion   periplasm | Catechol [periplasm] <=> Catechol [cytosol] | several | - | - | -
Cellobiose transport via PEPPyr PTS | Phosphoenolpyruvate [cytosol] + Cellobiose [extracellular space] => Pyruvate [cytosol] + 6pgg c [cytosol] | several | - | WP_068330795.1 and WP_068330996.1 and WP_068333010.1 | -
L-Cysteinylglycine (Cys-Gly) transport via ABC system (periplasm) | ATP [cytosol] + H2O [cytosol] + Cys-Gly [periplasm] => ADP [cytosol] + Cys-Gly [cytosol] + H+ [cytosol] + Phosphate [cytosol] | several | - | WP_068328666.1 and WP_068328669.1 and WP_068328672.1 and WP_068331338.1 and WP_068336177.1 | -
Choline transport via proton symport (periplasm) | Choline [periplasm] + H+ [periplasm] => Choline [cytosol] + H+ [cytosol] | several | - | WP_068335954.1 | -
Chitobiose transport via PEP:Pyr PTS (periplasm) | Phosphoenolpyruvate [cytosol] + N,N'-diacetylchitobiose [periplasm] => Diacetylchitobiose-6-phosphate [cytosol] + Pyruvate [cytosol] | several | - | WP_068331570.1 | -
CO2 transporter via diffusion (periplasm) | CO2 [periplasm] <=> CO2 [cytosol] | several | - | none (spontaneous) | -
Cytosine transport in via proton symport (periplasm) | Cytosine [periplasm] + H+ [periplasm] => Cytosine [cytosol] + H+ [cytosol] | several | - | WP_068332725.1 | -
2-dehydro-3-deoxy-D-gluconate transport via proton symport, reversible (periplasm) | 2-Dehydro-3-deoxy-D-gluconate [periplasm] + H+ [periplasm] <=> 2-Dehydro-3-deoxy-D-gluconate [cytosol] + H+ [cytosol] | several | - | - | -
D-lactate transport via proton symport (periplasm) | H+ [periplasm] + D-Lactate [periplasm] <=> H+ [cytosol] + D-Lactate [cytosol] | several | - | WP_068328360.1 or WP_068334817.1 | -
Ethanol reversible transport via diffusion (periplasm) | Ethanol [periplasm] <=> Ethanol [cytosol] | several | - | none (spontaneous) | -
Fatty-acid--CoA ligase (isobutanoate transport via vectoral Co-A coupling) | ATP [cytosol] + CoA [cytosol] + H+ [periplasm] + Isobutyrate [periplasm] => AMP [cytosol] + H+ [cytosol] + Diphosphate [cytosol] + Isobutyryl-CoA [cytosol] | several | - | - | -
Formaldehyde transport via diffusion (periplasm) | Formaldehyde [periplasm] <=> Formaldehyde [cytosol] | several | - | none (spontaneous) | -
Iron (II) transport via ABC system (GTP) (periplasm) | GTP [cytosol] + H2O [cytosol] + Fe2+ [periplasm] => Fe2+ [cytosol] + GDP [cytosol] + H+ [cytosol] + Phosphate [cytosol] | several | - | WP_068329970.1 | -
Iron (III) transport via ABC system (GTP) (periplasm) | GTP [cytosol] + H2O [cytosol] + Fe3+ [periplasm] => Fe3+ [cytosol] + GDP [cytosol] + H+ [cytosol] + Phosphate [cytosol] | several | - | WP_068329970.1 | -
Enterochelin transport2 via ABC system periplasm | ATP [cytosol] + Enterochelin [cytosol] + H2O [cytosol] => ADP [cytosol] + H+ [cytosol] + Phosphate [cytosol] + Enterochelin [periplasm] | several | - | WP_068334664.1 | -
Formamide transport | Formamide [cytosol] <=> Formamide [periplasm] | several | - | - | -
D-fructose transport via PEP:Pyr PTS (periplasm) | Phosphoenolpyruvate [cytosol] + D-Fructose [periplasm] => D-Fructose 1-phosphate [cytosol] + Pyruvate [cytosol] | several | - | (WP_068326991.1 and WP_068326996.1 and WP_068331574.1) or (WP_068326991.1 and WP_068326996.1 and WP_068331570.1 and WP_068331574.1) | -
D-fructuronate transport via proton symport, reversible (periplasm) | D-Fructuronate [periplasm] + H+ [periplasm] <=> D-Fructuronate [cytosol] + H+ [cytosol] | several | - | WP_068330858.1 | -
Fumarate transport via proton symport (3 H) (periplasm) | Fumarate [periplasm] + 3 H+ [periplasm] => Fumarate [cytosol] + 3 H+ [cytosol] | several | - | WP_068328429.1 or WP_068328877.1 or WP_068330735.1 or WP_068332354.1 or WP_068334802.1 | -
Succinate:fumarate antiporter (periplasm) | Succinate [cytosol] + Fumarate [periplasm] <=> Fumarate [cytosol] + Succinate [periplasm] | several | - | WP_068328429.1 or WP_068328877.1 or WP_068330735.1 or WP_068332354.1 or WP_068334802.1 | -
Succintate transport via proton symport (3 H) (periplasm) | 3 H+ [periplasm] + Succinate [periplasm] => 3 H+ [cytosol] + Succinate [cytosol] | several | - | WP_068328429.1 or WP_068328877.1 or WP_068330735.1 or WP_068334802.1 | -
Sn-glycerol-3-phosphocholine transport via ABC system (periplasm) | ATP [cytosol] + H2O [cytosol] + Sn-Glycero-3-phosphocholine [periplasm] => ADP [cytosol] + Sn-Glycero-3-phosphocholine [cytosol] + H+ [cytosol] + Phosphate [cytosol] | several | - | - | -
Sn-glycerol-3-phosphoethanolamine transport via ABC system (periplasm) | ATP [cytosol] + H2O [cytosol] + Sn-Glycero-3-phospho-1-inositol [periplasm] => ADP [cytosol] + Sn-Glycero-3-phospho-1-inositol [cytosol] + H+ [cytosol] + Phosphate [cytosol] | several | - | - | -
Sn-glycerol-3-phosphoserine transport via ABC system (periplasm) | ATP [cytosol] + H2O [cytosol] + Glycerophosphoserine [periplasm] => ADP [cytosol] + Glycerophosphoserine [cytosol] + H+ [cytosol] + Phosphate [cytosol] | several | - | - | -
Galactitol transport via PEP:Pyr PTS (periplasm) | Phosphoenolpyruvate [cytosol] + Galactitol [periplasm] => Galactitol 1-phosphate [cytosol] + Pyruvate [cytosol] | several | - | - | -
D-gluconate transport via proton symport, reversible (periplasm) | D-Gluconate [periplasm] + H+ [periplasm] <=> D-Gluconate [cytosol] + H+ [cytosol] | several | - | WP_068330858.1 | -
D-glucose transport via PEP:Pyr PTS (periplasm) | Phosphoenolpyruvate [cytosol] + D-Glucose [periplasm] => D-Glucose 6-phosphate [cytosol] + Pyruvate [cytosol] | several | - | (WP_068331569.1 and WP_068331574.1) or (WP_068328821.1 and WP_068331569.1 and WP_068331574.1) or (WP_068328821.1 and WP_068331569.1 and WP_068331570.1 and WP_068331574.1) | -
L-glutamine transport via ABC system (periplasm) | ATP [cytosol] + H2O [cytosol] + L-Glutamine [periplasm] => ADP [cytosol] + L-Glutamine [cytosol] + H+ [cytosol] + Phosphate [cytosol] | several | 3.6.3.21 | (WP_068333073.1 and WP_068334153.1 and WP_068336294.1) or (WP_068333073.1 and WP_068336294.1 and WP_068336852.1) | -
L-glutamate transport via ABC system (periplasm) | ATP [cytosol] + H2O [cytosol] + L-Glutamate [periplasm] => ADP [cytosol] + L-Glutamate [cytosol] + H+ [cytosol] + Phosphate [cytosol] | several | 3.6.3.21 | WP_068326742.1 and WP_068326745.1 and WP_068326748.1 and WP_068326751.1 | -
4-aminobutyrate/glutamate antiport (periplasm) | 4-Aminobutanoate [cytosol] + L-Glutamate [periplasm] <=> L-Glutamate [cytosol] + 4-Aminobutanoate [periplasm] | several | - | WP_068334687.1 | -
L-glutamate transport via proton symport, reversible (periplasm) | L-Glutamate [periplasm] + H+ [periplasm] <=> L-Glutamate [cytosol] + H+ [cytosol] | several | - | WP_068328897.1 or WP_084406519.1 | -
Na+/glutamate symport (periplasm) | L-Glutamate [periplasm] + Sodium [periplasm] => L-Glutamate [cytosol] + Sodium [cytosol] | several | - | WP_068326783.1 or WP_068336933.1 | -
Glyceraldehyde facilitated diffusion (periplasm) | D-Glyceraldehyde [periplasm] <=> D-Glyceraldehyde [cytosol] | several | - | WP_068330537.1 | -
Glycine betaine transport via proton symport (periplasm) | Glycine betaine [periplasm] + H+ [periplasm] => Glycine betaine [cytosol] + H+ [cytosol] | several | - | - | -
Sn-Glycerol 2-phosphate transport via ABC system (periplasm) | ATP [cytosol] + H2O [cytosol] + Glycerol 2-phosphate [periplasm] => ADP [cytosol] + Glycerol 2-phosphate [cytosol] + H+ [cytosol] + Phosphate [cytosol] | several | - | - | -
Glycerol-3-phosphate : phosphate antiporter (periplasm) | Phosphate [cytosol] + Glycerol 3-phosphate [periplasm] => Glycerol 3-phosphate [cytosol] + Phosphate [periplasm] | several | - | WP_068330462.1 | -
Glycolate transport via proton symport, reversible (periplasm) | Glycolate [periplasm] + H+ [periplasm] <=> Glycolate [cytosol] + H+ [cytosol] | several | - | WP_068328360.1 or WP_068334817.1 | -
Glycerol transport via channel (periplasm) | Glycerol [cytosol] <=> Glycerol [periplasm] | several | - | WP_068330537.1 (can also be spontaneous) | -
Glycine transport in via sodium symport (periplasm) | Glycine [periplasm] + Sodium [periplasm] => Glycine [cytosol] + Sodium [cytosol] | several | - | WP_068330977.1 | -
Glutathione export via ABC system (cytoplasm to periplasm) | ATP [cytosol] + Reduced glutathione [cytosol] + H2O [cytosol] => ADP [cytosol] + H+ [cytosol] + Phosphate [cytosol] + Reduced glutathione [periplasm] | several | - | WP_068329454.1 or (WP_068328921.1 and WP_068328923.1) | -
Guanine transport in via proton symport (periplasm) | Guanine [periplasm] + H+ [periplasm] => Guanine [cytosol] + H+ [cytosol] | several | - | WP_068330488.1 | -
H2O transport via diffusion (periplasm) | H2O [periplasm] <=> H2O [cytosol] | several | - | WP_068332332.1 (can also be spontaneous) | -
H2s transport (periplasm) | Hydrogen sulfide [cytosol] => Hydrogen sulfide [periplasm] | several | - | none (spontaneous) | -
Hexanoate transport via proton symport, reversible (periplasm) | H+ [periplasm] + Hexanoate (n-C6:0) [periplasm] <=> H+ [cytosol] + Hexanoate (n-C6:0) [cytosol] | several | - | - | -
L-histidine transport via ABC system (periplasm) | ATP [cytosol] + H2O [cytosol] + L-Histidine [periplasm] => ADP [cytosol] + H+ [cytosol] + L-Histidine [cytosol] + Phosphate [cytosol] | several | 3.6.3.21 | WP_068326742.1 and WP_068326745.1 and WP_068326748.1 and WP_068326751.1 | -
L-homoserineserine efflux via proton symport | L-Homoserine [cytosol] + H+ [periplasm] => H+ [cytosol] + L-Homoserine [periplasm] | several | - | WP_068330441.1 | -
L-isoleucine transport via ABC system (periplasm) | ATP [cytosol] + H2O [cytosol] + L-Isoleucine [periplasm] => ADP [cytosol] + H+ [cytosol] + L-Isoleucine [cytosol] + Phosphate [cytosol] | several | - | WP_068326742.1 and WP_068326745.1 and WP_068326748.1 and WP_068326751.1 | -
L-isoleucine reversible transport via proton symport (periplasm) | H+ [periplasm] + L-Isoleucine [periplasm] <=> H+ [cytosol] + L-Isoleucine [cytosol] | several | - | WP_084406578.1 | -
Inosine transport in via proton symport (periplasm) | H+ [periplasm] + Inosine [periplasm] <=> H+ [cytosol] + Inosine [cytosol] | several | - | - | -
KDO(2)-lipid IV A transport via ABC system (periplasm) | ATP [cytosol] + H2O [cytosol] + KDO(2)-lipid IV(A) [cytosol] => ADP [cytosol] + H+ [cytosol] + Phosphate [cytosol] + KDO(2)-lipid IV(A) [periplasm] | several | - | WP_068328537.1 or WP_068329456.1 | -
L-alanyl-D-glutamate transport in via proton symport (periplasm) | L-alanine-D-glutamate [periplasm] + H+ [periplasm] => L-alanine-D-glutamate [cytosol] + H+ [cytosol] | several | - | WP_068327218.1 or WP_068327643.1 or WP_068333435.1 | -
L-alanyl-L-glutamate transport in via proton symport (periplasm) | L-alanine-L-glutamate [periplasm] + H+ [periplasm] => L-alanine-L-glutamate [cytosol] + H+ [cytosol] | several | - | WP_068327218.1 or WP_068327643.1 or WP_068333435.1 | -
L-leucine transport via ABC system (periplasm) | ATP [cytosol] + H2O [cytosol] + L-Leucine [periplasm] => ADP [cytosol] + H+ [cytosol] + L-Leucine [cytosol] + Phosphate [cytosol] | several | - | WP_068326742.1 and WP_068326745.1 and WP_068326748.1 and WP_068326751.1 | -
L-leucine reversible transport via proton symport (periplasm) | H+ [periplasm] + L-Leucine [periplasm] <=> H+ [cytosol] + L-Leucine [cytosol] | several | - | WP_084406578.1 | -
Lipoate transport via proton symport (periplasm) | H+ [periplasm] + Lipoate [periplasm] => H+ [cytosol] + Lipoate [cytosol] | several | - | - | -
L-lactate reversible transport via proton symport (periplasm) | H+ [periplasm] + L-Lactate [periplasm] <=> H+ [cytosol] + L-Lactate [cytosol] | several | - | WP_068328360.1 or WP_068334817.1 | -
Malate transport via proton symport (3 H) (periplasm) | 3 H+ [periplasm] + L-Malate [periplasm] => 3 H+ [cytosol] + L-Malate [cytosol] | several | - | WP_068328429.1 or WP_068328877.1 or WP_068330735.1 or WP_068334802.1 | -
Maltose transport via ABC system (periplasm) | ATP [cytosol] + H2O [cytosol] + Maltose [periplasm] => ADP [cytosol] + H+ [cytosol] + Maltose [cytosol] + Phosphate [cytosol] | several | 3.6.3.19 | WP_068335320.1 and WP_068335321.1 and WP_068335322.1 and WP_068335325.1 | -
Maltohexaose transport via ABC system (periplasm) | ATP [cytosol] + H2O [cytosol] + Maltohexaose [periplasm] => ADP [cytosol] + H+ [cytosol] + Maltohexaose [cytosol] + Phosphate [cytosol] | several | - | WP_068335320.1 and WP_068335321.1 and WP_068335322.1 and WP_068335325.1 | -
Maltopentaose transport via ABC system (periplasm) | ATP [cytosol] + H2O [cytosol] + Maltopentaose [periplasm] => ADP [cytosol] + H+ [cytosol] + Maltopentaose [cytosol] + Phosphate [cytosol] | several | - | WP_068335320.1 and WP_068335321.1 and WP_068335322.1 and WP_068335325.1 | -
Maltotriose transport via ABC system (periplasm) | ATP [cytosol] + H2O [cytosol] + Maltotriose [periplasm] => ADP [cytosol] + H+ [cytosol] + Maltotriose [cytosol] + Phosphate [cytosol] | several | 3.6.3 | WP_068335320.1 and WP_068335321.1 and WP_068335322.1 and WP_068335325.1 | -
Maltotetraose transport via ABC system (periplasm) | ATP [cytosol] + H2O [cytosol] + Maltotetraose [periplasm] => ADP [cytosol] + H+ [cytosol] + Maltotetraose [cytosol] + Phosphate [cytosol] | several | 3.6.3 | WP_068335320.1 and WP_068335321.1 and WP_068335322.1 and WP_068335325.1 | -
Methanol reversible transport via diffusion (periplasm) | Methanol [periplasm] <=> Methanol [cytosol] | several | - | none (spontaneous) | -
L-methionine transport via ABC system (periplasm) | ATP [cytosol] + H2O [cytosol] + L-Methionine [periplasm] => ADP [cytosol] + H+ [cytosol] + L-Methionine [cytosol] + Phosphate [cytosol] | several | - | (WP_068331349.1 and WP_068331351.1) or (WP_068331349.1 and WP_068331351.1 and WP_068331353.1) or (WP_068326742.1 and WP_068326745.1 and WP_068326748.1 and WP_068326751.1) | -
Methanesulfonate transport via ABC system (periplasm) | ATP [cytosol] + H2O [cytosol] + Methanesulfonate [periplasm] => ADP [cytosol] + H+ [cytosol] + Methanesulfonate [cytosol] + Phosphate [cytosol] | several | - | - | -

Subsystem: Transport, Inner Membrane